Organism: Asparagus officinalis
Source: MapMan bin assignment (PLAZA 5.0)

Genes assigned to this bin (1):
- evm.TU.AsparagusV1_Unassigned.747.V1.1

MapMan bin: Cell wall organisation > pectin > rhamnogalacturonan I > modification and degradation > rhamnogalacturonan-I galactose oxidase (RUBY)
Identifier: 21.3.2.2.1
Parent bin: Cell wall organisation > pectin > rhamnogalacturonan I > modification and degradation
